# Coenzyme metabolism > NAD/NADP biosynthesis > Preiss-Handler salvage pathway > nicotinamidase (NIC)

Organism: Aegilops tauschii
Source: MapMan bin assignment (PLAZA 5.0)

Genes assigned to this bin (1):
- AET6Gv20570700

Identifier: 7.9.2.1
Parent bin: Coenzyme metabolism > NAD/NADP biosynthesis > Preiss-Handler salvage pathway
